EMBL GEMs Arthrobacter subterraneus NP 1H: genome-scale metabolic model of Arthrobacter subterraneus NP 1H
Built automatically with CarveMe from the RefSeq genome (Machado et al. 2018, PMID 30192979).

The model has 1437 reactions, 1019 metabolites and 816 genes. Metabolites by compartment: cytosol 757, extracellular space 139, periplasm 123.
The model file names no subsystems; reactions are grouped by the subsystem or pathway that their identifiers have in BiGG, VMH, KEGG or MetaCyc, so a group may be only a fragment of its pathway.

Subsystems (reactions, genes):
- Exchange and demand reactions: 138, 0
- Alternate Carbon Metabolism: 102, 97
- Cofactor and Prosthetic Group Biosynthesis: 100, 95
- Nucleotide Salvage Pathway: 98, 55
- Cell Envelope Biosynthesis: 96, 39
- Transport, Inner Membrane: 92, 52
- Transport: 91, 92
- Glycerophospholipid metabolism: 62, 16
- Membrane Lipid Metabolism: 51, 15
- Transport, Outer Membrane Porin: 38, 1
- Transport, extracellular: 33, 31
- Inorganic Ion Transport and Metabolism: 31, 20
- Arginine and proline metabolism: 26, 26
- Purine and Pyrimidine Biosynthesis: 21, 24
- Glycolysis / Gluconeogenesis: 20, 35
- Tyrosine, Tryptophan, and Phenylalanine Metabolism: 20, 23
- Valine, leucine, and isoleucine metabolism: 18, 15
- Methionine Metabolism: 18, 14
- Reactions with no subsystem: 17, 10
- Oxidative Phosphorylation: 17, 30
- Citric Acid Cycle: 16, 18
- Carbohydrates and related molecules: 16, 8
- Histidine metabolism: 16, 15
- Folate Metabolism: 14, 17
- Threonine and Lysine Metabolism: 13, 19
- Pyruvate metabolism: 12, 12
- Pentose phosphate pathway: 12, 12
- Cysteine Metabolism: 10, 16
- Glycine and Serine Metabolism: 10, 13
- Amino acids and related molecules: 9, 7
- 4 hydroxyphenylacetate catabolism: 8, 6
- Transport, Outer Membrane: 7, 1
- PHAs Metabolism: 6, 1
- Alanine and Aspartate Metabolism: 6, 8
- Nitrogen metabolism: 6, 6
- Lysine metabolism: 6, 4
- Anaplerotic Reactions: 6, 9
- Redox Metabolism: 5, 6
- Polyprenyl Metabolism: 5, 2
- Fatty Acid Metabolism: 5, 2
- Glutamate metabolism: 5, 6
- Lipids: 4, 2
- Murein Recycling: 4, 2
- TCA cycle: 4, 5
- Amino Acid Metabolism: 4, 7
- Glyoxylate Metabolism: 4, 3
- Glycine, serine, alanine, and threonine metabolism: 4, 3
- Sulfur metabolism: 4, 2
- Glycolysis: 3, 2
- Aromatic Acid Breakdown: 3, 2
- Aromatic Compound degradation: 3, 1
- Fatty Acid Degradation: 3, 4
- Vitamins and Cofactor Biosynthesis: 3, 3
- Butanoate metabolism: 3, 2
- Nucleotide Metabolism: 3, 4
- Nucleotides: 3, 3
- Glycerolipid metabolism: 3, 3
- Methylglyoxal Metabolism: 3, 5
- Membrane bioenergetics: 3, 1
- Pyrimidine metabolism: 3, 2
- Fatty acid activation: 3, 3
- Fructose and mannose metabolism: 3, 2
- Phosphate and sulfur: 3, 0
- Central Metabolism: 3, 6
- Galactose metabolism: 3, 1
- Putative Transporters: 3, 1
- Murein Biosynthesis: 3, 3
- 1 2 Propanediol Catabolism: 2, 1
- Propanoate metabolism: 2, 3
- Purine metabolism: 2, 2
- Aromatic Compounds Degradation, B Ketoadipate pathway: 2, 1
- Aromatic Compounds Degradation, Toluene Pathway: 2, 2
- Folate biosynthesis: 2, 0
- Riboflavin metabolism: 2, 3
- Glycine, serine and threonine metabolism: 2, 2
- Glyoxylate and dicarboxylate metabolism: 2, 4
- Tyrosine metabolism: 2, 3
- Channel-type facilitator: 2, 5
- Starch and sucrose metabolism: 2, 3
- Sugar Metabolism: 2, 2
- NAD Metabolism: 2, 1
- Biomass and maintenance functions: 2, 3
- Gluconeogenesis: 2, 2
- Respiration: 2, 2
- Cofactor Metabolism: 2, 2
- Benzoate degradation: 1, 1
- Aminosugars metabolism: 1, 1
- Thiamine metabolism: 1, 1
- Coenzymes and prosthetic groups: 1, 1
- IMP Biosynthesis: 1, 3
- Ubiquinone Biosynthesis: 1, 1
- Starch metabolism: 1, 1
- UTP/CTP de novo Synthesis: 1, 1
- Valine, leucine and isoleucine degradation: 1, 0
- Methane metabolism: 1, 2
- One carbon pool by folate: 1, 1
- Glycogen Metabolism: 1, 1
- Calvin cycle/Pentose phosphate pathway: 1, 0
- Glutathione metabolism: 1, 1
- Terpenoid backbone biosynthesis: 1, 1
- Energy Metabolism: 1, 0
- Inositol phosphate metabolism: 1, 3
- Inositol Metabolism: 1, 2
- Nicotinate and nicotinamide metabolism: 1, 1
- Other: 1, 0
- Nitrite metabolism: 1, 1
- CoA Biosynthesis: 1, 1
- Vitamin B6 metabolism: 1, 1
- Pyridoxine Metabolism: 1, 1
- Raffinose Metabolism: 1, 1
- Alternate Carbon source: 1, 1
- Secondary transporters: 1, 1
- Oxidoreduction of electron transfer metabolites: 1, 1
- SUCC transport: 1, 1
- Lipopolysaccharide biosynthesis: 1, 1
- Cofactor and Prosthetic Group Metabolism: 1, 4
- Nucleotide interconversion: 1, 0
- Tryptophan metabolism: 1, 3
- Aminosugar metabolism: 1, 1

Biomass reaction Biomass reaction: 0.000215957 10-Formyltetrahydrofolate + 0.497466 L-Alanine + 0.000215957 S-Adenosyl-L-methionine + 0.286451 L-Arginine + 0.233442 L-Asparagine + 0.233442 L-Aspartate + 52.4155 ATP + 0.00504062 Calcium + 0.00504062 Chloride + 0.000557809 Coenzyme A + 9.68419e-05 Co2+ + 0.129292 CTP + 0.000686609 Cu2+ + 0.0886878 L-Cysteine + 0.0253397 DATP + 0.0261638 DCTP + 0.0261638 DGTP + 0.0253397 DTTP + 0.000215957 Flavin adenine dinucleotide oxidized + 0.00650293 Fe2+ + 0.00756142 Fe3+ + 0.254849 L-Glutamine + 0.254849 L-Glutamate + 0.59329 Glycine + 0.208303 GTP + 47.0666 H2O + 0.0917461 L-Histidine + 0.281354 L-Isoleucine + 0.189029 Potassium + 0.436303 L-Leucine + 0.332324 L-Lysine + 0.148832 L-Methionine + 0.00840103 Magnesium + 0.000215957 5,10-Methylenetetrahydrofolate + 0.000669178 Mn2+ + 9.68419e-05 Menaquinol 8 + 0.00177318 Nicotinamide adenine dinucleotide + 0.000432883 Nicotinamide adenine dinucleotide phosphate + 0.179414 L-Phenylalanine + 0.214074 L-Proline + 0.000215957 Pyridoxal 5'-phosphate + 0.000215957 Riboflavin + 0.208977 L-Serine + 0.004201 Sulfate + 0.000215957 5,6,7,8-Tetrahydrofolate + 0.000215957 Thiamine diphosphate + 0.245675 L-Threonine + 0.0550478 L-Tryptophan + 0.133541 L-Tyrosine + 0.0968419 Undecaprenyl-diphospho-N-acetylmuramoyl-(N-acetylglucosamine)-L-ala-D-glu-meso-2,6-diaminopimeloyl-D-ala-D-ala + 0.139553 UTP + 0.409798 L-Valine + 0.000330231 Zinc => 52.2462 ADP + 52.2462 H+ + 52.242 Phosphate + 0.749462 Diphosphate